# Central carbon metabolism in cancer - Ornithorhynchus anatinus (platypus)
KEGG pathway oaa05230
Organism: Ornithorhynchus anatinus (platypus) (Eukaryotes > Animals > Mammals > Monotremata)
Projected from a reference pathway through KEGG orthologs, so not all of it need apply to this organism.
Class: Human Diseases > Cancer: overview

Malignant transformation of cells requires specific adaptations of cellular metabolism to support growth and survival. In the early twentieth century, Otto Warburg established that there are fundamental differences in the central metabolic pathways operating in malignant tissue. He showed that cancer cells consume a large amount of glucose, maintain high rate of glycolysis and convert a majority of glucose into lactic acid even under normal oxygen concentrations (Warburg's Effects). More recently, it has been recognized that the 'Warburg effect' encompasses a similarly increased utilization of glutamine. From the intermediate molecules provided by enhanced glycolysis and glutaminolysis, cancer cells synthesize most of the macromolecules required for the duplication of their biomass and genome. These cancer-specific alterations represent a major consequence of genetic mutations and the ensuing changes of signalling pathways in cancer cells. Three transcription factors, c-MYC, HIF-1 and p53, are key regulators and coordinate regulation of cancer metabolism in different ways, and many other oncogenes and tumor suppressor genes cluster along the signaling pathways that regulate c-MYC, HIF-1 and p53.

## Interactions and regulation (reference wiring, genes placed by orthology)
TP53 indirectly activates SCO2.
SIRT6 inhibits MYC and HIF1A.
KIT group (KIT, MET, RET, EGFR, ERBB2, NTRK3, PDGFRA, PDGFRB, FGFR1, FGFR2, FGFR3, FLT3, 103167743 [NTRK1], 100084628 [FGFR2]) indirectly activates HRAS/KRAS/NRAS.
HRAS/KRAS/NRAS activates RAF1.
RAF1 activates MAP2K1/MAP2K2 by phosphorylation.
MAP2K1/MAP2K2 activates MAPK1/MAPK3 by phosphorylation.
MAPK1/MAPK3 activates MYC by phosphorylation.
MYC induces expression of GLS/GLS2, SLC1A5, SLC2A2, SLC2A1, HK2 group (HK2, HK3, HK1, HKDC1), PGAM1/PGAM2/100073878 [PGAM], PKM/100082962 [PK] and LDHB/LDHA/100086607 [LDH].
TP53 has lost its interaction with SCO2.
TP53 has lost its interaction with G6PD and SLC2A1/SLC2A2.
SIRT6 has lost its interaction with MYC and HIF1A.
HIF1A induces expression of SLC2A1, HK2 group, PGAM1/PGAM2/100073878 [PGAM], LDHB/LDHA/100086607 [LDH], PKM/100082962 [PK], PFKP/PFKL/PFKM and PDK1.
EGFR indirectly activates PIK3CA group (PIK3CA, PIK3CD, PIK3CG, PIK3CB, PIK3R2, PIK3R3, PIK3R5, PIK3R1, 100084726 [PIK3R1_2_3]).
PIK3CA group indirectly activates AKT1/AKT3/AKT2.
AKT1/AKT3/AKT2 indirectly activates MTOR.
MTOR indirectly activates HIF1A and SLC7A5.
ERBB2 indirectly activates PIK3CA group.
MET indirectly activates PIK3CA group.
TP53 has lost its interaction with TIGAR and PTEN.
PDK1 inhibits PDHA1/PDHB.

## Genes
100086607: L-lactate dehydrogenase A chain-like [K00016; EC 1.1.1.27]
LDHB (100089524): L-lactate dehydrogenase B chain isoform X1 [K00016; EC 1.1.1.27]
LDHA (791112): lactate dehydrogenase A [K00016; EC 1.1.1.27]
IDH2 (100076051): isocitrate dehydrogenase 2 (NADP+), mitochondrial [K00031; EC 1.1.1.42]
IDH1 (100080086): isocitrate dehydrogenase [NADP] cytoplasmic-like [K00031; EC 1.1.1.42]
G6PD (100073461): glucose-6-phosphate 1-dehydrogenase-like [K00036; EC 1.1.1.49, 1.1.1.363]
PDHA1 (100083539): pyruvate dehydrogenase E1 component subunit alpha [K00161; EC 1.2.4.1]
PDHB (100090171): pyruvate dehydrogenase E1 component subunit beta [K00162; EC 1.2.4.1]
HK2 (100074718): LOW QUALITY PROTEIN: hexokinase-2 [K00844; EC 2.7.1.1]
HK3 (100079843): hexokinase-3 isoform X1 [K00844; EC 2.7.1.1]
HK1 (100085443): hexokinase 1 [K00844; EC 2.7.1.1]
HKDC1 (100088018): hexokinase domain containing 1 [K00844; EC 2.7.1.1]
PFKP (100080281): phosphofructokinase, platelet [K00850; EC 2.7.1.11]
PFKL (100083239): 6-phosphofructokinase [K00850; EC 2.7.1.11]
PFKM (103169433): ATP-dependent 6-phosphofructokinase, muscle type isoform X1 [K00850; EC 2.7.1.11]
100082962: pyruvate kinase isozymes M1/M2-like [K00873; EC 2.7.1.40]
PKM (100084782): pyruvate kinase isozymes M1/M2-like [K00873; EC 2.7.1.40]
PIK3CA (100073788): phosphatidylinositol-4 [K00922; EC 2.7.1.153]
PIK3CD (100074273): phosphatidylinositol 4,5-bisphosphate 3-kinase catalytic subunit delta isoform isoform X1 [K00922; EC 2.7.1.153]
PIK3CG (100078046): phosphatidylinositol-4 [K00922; EC 2.7.1.153]
PIK3CB (100086270): phosphatidylinositol-4,5-bisphosphate 3-kinase, catalytic subunit beta [K00922; EC 2.7.1.153]
PTEN (100074365): phosphatidylinositol-3 [K01110; EC 3.1.3.16, 3.1.3.48, 3.1.3.67]
GLS (100088607): glutaminase kidney isoform [K01425; EC 3.5.1.2]
GLS2 (103169199): glutaminase liver isoform, mitochondrial isoform X1 [K01425; EC 3.5.1.2]
PGAM1 (100073834): phosphoglycerate mutase 1 [K01834; EC 5.4.2.11]
100073878: phosphoglycerate mutase 1-like [K01834; EC 5.4.2.11]
PGAM2 (100085823): phosphoglycerate mutase 2-like [K01834; EC 5.4.2.11]
PIK3R2 (100080187): phosphoinositide-3-kinase, regulatory subunit 2 (beta) [K02649]
PIK3R3 (100082075): phosphatidylinositol 3-kinase regulatory subunit gamma-like [K02649]
PIK3R5 (100084050): phosphoinositide 3-kinase regulatory subunit 5-like [K02649]
100084726: phosphatidylinositol 3-kinase regulatory subunit alpha-like [K02649]
PIK3R1 (103167126): phosphatidylinositol 3-kinase regulatory subunit alpha [K02649]
HRAS (114809992): GTPase HRas [K02833]
103167743: high affinity nerve growth factor receptor [K03176; EC 2.7.10.1]
EGFR (100075894): epidermal growth factor receptor [K04361; EC 2.7.10.1]
FGFR1 (100074240): fibroblast growth factor receptor 1 isoform X1 [K04362; EC 2.7.10.1]
PDGFRA (100084432): platelet-derived growth factor receptor, alpha polypeptide [K04363; EC 2.7.10.1]
RAF1 (100089456): RAF proto-oncogene serine/threonine-protein kinase-like [K04366; EC 2.7.11.1]
MAP2K1 (100080362): dual specificity mitogen-activated protein kinase kinase 1-like [K04368; EC 2.7.12.2]
MAP2K2 (100087942): dual specificity mitogen-activated protein kinase kinase 2-like [K04369; EC 2.7.12.2]
MAPK1 (100085480): mitogen-activated protein kinase 1-like [K04371; EC 2.7.11.24]
MAPK3 (100086487): mitogen-activated protein kinase 3 [K04371; EC 2.7.11.24]
MYC (100079391): myc proto-oncogene protein-like [K04377]
TP53 (100092821): cellular tumor antigen p53 [K04451]
AKT1 (100081473): RAC-alpha serine/threonine-protein kinase-like [K04456; EC 2.7.11.1]
AKT3 (100083320): RAC-gamma serine/threonine-protein kinase-like [K04456; EC 2.7.11.1]
AKT2 (100090267): RAC-beta serine/threonine-protein kinase isoform X2 [K04456; EC 2.7.11.1]
ERBB2 (100091139): receptor tyrosine-protein kinase erbB-2 [K05083; EC 2.7.10.1]
PDGFRB (100079459): platelet-derived growth factor receptor, beta polypeptide [K05089; EC 2.7.10.1]
KIT (100075317): v-kit Hardy-Zuckerman 4 feline sarcoma viral oncogene homolog [K05091; EC 2.7.10.1]
FLT3 (100090467): fms-related tyrosine kinase 3 [K05092; EC 2.7.10.1]
100084628: fibroblast growth factor receptor 2-like [K05093; EC 2.7.10.1]
FGFR2 (100084641): fibroblast growth factor receptor 2 [K05093; EC 2.7.10.1]
FGFR3 (100084071): fibroblast growth factor receptor 3-like [K05094; EC 2.7.10.1]
MET (100079345): met proto-oncogene (hepatocyte growth factor receptor) [K05099; EC 2.7.10.1]
NTRK3 (100078146): NT-3 growth factor receptor isoform X1 [K05101; EC 2.7.10.1]
RET (100076319): proto-oncogene tyrosine-protein kinase receptor Ret-like [K05126; EC 2.7.10.1]
SLC1A5 (100682209): solute carrier family 1 (neutral amino acid transporter), member 5 [K05616]
MTOR (100079751): mechanistic target of rapamycin (serine/threonine kinase) [K07203; EC 2.7.11.1]
SLC2A1 (100074548): solute carrier family 2, facilitated glucose transporter member 1 isoform X1 [K07299]
SLC2A2 (100086793): solute carrier family 2 [K07593]
KRAS (100085430): GTPase KRas-like [K07827]
NRAS (100074671): GTPase NRas [K07828]
SLC16A3 (100089770): MFS transporter, MCT family, solute carrier family 16 (monocarboxylic acid transporters), member 3 [K08180]
HIF1A (100080039): hypoxia-inducible factor 1-alpha-like [K08268]
SIRT3 (100089118): NAD-dependent protein deacetylase sirtuin-3, mitochondrial isoform X2 [K11413; EC 2.3.1.286]
SIRT6 (100091769): NAD-dependent protein deacetylase sirtuin-6 isoform X1 [K11416; EC 2.3.1.286]
PDK1 (100084173): pyruvate dehydrogenase kinase, isozyme 1 [K12077; EC 2.7.11.2]
GCK (100091176): glucokinase (hexokinase 4) [K12407; EC 2.7.1.2]
114815128: LOW QUALITY PROTEIN: hexokinase-4-like [K12407; EC 2.7.1.2]
SLC7A5 (100077778): LOW QUALITY PROTEIN: large neutral amino acids transporter small subunit 1 [K13780]
TIGAR (100088950): probable fructose-2 [K14634; EC 3.1.3.46]
SCO2 (100091288): protein SCO2 [K23755]
